Upstream protein: Tnfrsf1a
Organism: Mus musculus (translated from human by orthology)
Modification: phosphorylation
Evidence: text mining, prediction, high-throughput screens or automatic expansion of pathway diagrams; not curated as such by hand; the effect may be indirect
Protein name: Tumor necrosis factor receptor superfamily member 1A

Proteins and sites reported downstream:
Dnm1l: Ser616 [REACH; PMID 27362805]; Ser622 [REACH; PMID 27362805]
Traf2: Thr117 [REACH; PMID 19150425]